Cell cycle organisation > DNA replication > maturation > DNA ligase (LIG1)
Zostera marina, MapMan bin assignment (PLAZA 5.0)

Identifier: 13.2.4.3
Parent bin: Cell cycle organisation > DNA replication > maturation

Genes assigned to this bin (1):
- Zosma03g15910
